Organism: Physcomitrium patens
Source: MapMan bin assignment (MapMan store resource 542)

Genes assigned to this bin (1):
- pp3c17_13130v3.1

MapMan bin: Protein homeostasis > protein quality control > ER Quality Control (ERQC) machinery > calnexin/calreticulin chaperone system > alpha-1,2 exomannosidase (MNL)
Identifier: 19.1.1.1.4
Parent bin: Protein homeostasis > protein quality control > ER Quality Control (ERQC) machinery > calnexin/calreticulin chaperone system
